Organism: Carpinus fangiana
Source: MapMan bin assignment (PLAZA 5.0)

Scaffold component (1):
Cfa005337

Component OHP2 (1):
Cfa018287

MapMan bin: Photosynthesis > photophosphorylation > photosystem II > assembly > HCF244-OHP assembly factor complex
Identifier: 1.1.1.3.7
Parent bin: Photosynthesis > photophosphorylation > photosystem II > assembly
Child terms with annotated genes: Photosynthesis > photophosphorylation > photosystem II > assembly > HCF244-OHP assembly factor complex > scaffold component HCF244 (1); Photosynthesis > photophosphorylation > photosystem II > assembly > HCF244-OHP assembly factor complex > component OHP2 (1)
